Vesicle trafficking > exocytic trafficking > exocytosis regulation > Exocyst-associated SCD complex
Oryza alta, MapMan bin assignment (PLAZA 5.0)

Identifier: 22.5.2.1
Parent bin: Vesicle trafficking > exocytic trafficking > exocytosis regulation
Child terms with annotated genes: Vesicle trafficking > exocytic trafficking > exocytosis regulation > Exocyst-associated SCD complex > component SCD1 (2); Vesicle trafficking > exocytic trafficking > exocytosis regulation > Exocyst-associated SCD complex > component SCD2 (5)

Vesicle trafficking > exocytic trafficking > exocytosis regulation > Exocyst-associated SCD complex > component SCD1 (2):
- GWHGAZTO055849
- GWHGAZTO003489

Vesicle trafficking > exocytic trafficking > exocytosis regulation > Exocyst-associated SCD complex > component SCD2 (5):
GWHGAZTO006750 GWHGAZTO012195 GWHGAZTO032740 GWHGAZTO059078 GWHGAZTO064214
